Ribosome - Panthera leo (lion)
KEGG pathway plez03010
Organism: Panthera leo (lion) (Eukaryotes > Animals > Mammals > Carnivora)
Genes are placed on KEGG's reference pathway by orthology. The organism may not use every step.
Class: Genetic Information Processing > Translation

## Genes
* 122207480: 18S ribosomal RNA [K01979]
* 122207490: 28S ribosomal RNA [K01982]
* MRPL1 (122218121): large subunit ribosomal protein L1 [K02863]
* MRPL10 (122206493): large subunit ribosomal protein L10 [K02864]
* RPL10A (122219818): large subunit ribosomal protein L10Ae [K02865]
* 122209953: 60S ribosomal protein L10-like [K02866]
* MRPL11 (122200969): large subunit ribosomal protein L11 [K02867]
* RPL11 (122227043): large subunit ribosomal protein L11e [K02868]
* RPL12 (122204410): 60S ribosomal protein L12 [K02870]
* RPL13A (122207915): large subunit ribosomal protein L13Ae [K02872]
* RPL13 (122209203): large subunit ribosomal protein L13e [K02873]
* MRPL14 (122219963): large subunit ribosomal protein L14 [K02874]
* RPL14 (122198461): large subunit ribosomal protein L14e [K02875]
* MRPL15 (122211081): large subunit ribosomal protein L15 [K02876]
* RPL15 (122198829): large subunit ribosomal protein L15e [K02877]
* 122216901: large subunit ribosomal protein L15e [K02877]
* MRPL16 (122200826): large subunit ribosomal protein L16 [K02878]
* MRPL17 (122201411): large subunit ribosomal protein L17 [K02879]
* MRPL18 (122220562): large subunit ribosomal protein L18 [K02881]
* RPL18A (122214161): large subunit ribosomal protein L18Ae [K02882]
* RPL18 (122207920): large subunit ribosomal protein L18e [K02883]
* RPL19 (122206945): large subunit ribosomal protein L19e [K02885]
* MRPL20 (122227755): large subunit ribosomal protein L20 [K02887]
* MRPL21 (122199177): large subunit ribosomal protein L21 [K02888]
* 122202616: 60S ribosomal protein L21-like [K02889]
* RPL21 (122219726): 60S ribosomal protein L21 [K02889]
* MRPL22 (122225677): large subunit ribosomal protein L22 [K02890]
* RPL22L1 (122198434): large subunit ribosomal protein L22e [K02891]
* RPL22 (122227589): large subunit ribosomal protein L22e [K02891]
* MRPL23 (122200837): large subunit ribosomal protein L23 [K02892]
* RPL23A (122206462): 60S ribosomal protein L23a [K02893]
* 122199241: large subunit ribosomal protein L23e [K02894]
* RPL23 (122207268): large subunit ribosomal protein L23e [K02894]
* MRPL24 (122211446): large subunit ribosomal protein L24 [K02895]
* RSL24D1 (122222015): large subunit ribosomal protein L24e [K02896]
* RPL24 (122229438): large subunit ribosomal protein L24e [K02896]
* 122229883: large subunit ribosomal protein L24e [K02896]
* 122204567: large subunit ribosomal protein L26e [K02898]
* RPL26 (122206826): large subunit ribosomal protein L26e [K02898]
* RPL26L1 (122224542): large subunit ribosomal protein L26e [K02898]
* MRPL27 (122206127): large subunit ribosomal protein L27 [K02899]
* RPL27 (122207013): large subunit ribosomal protein L27e [K02901]
* MRPL28 (122209804): large subunit ribosomal protein L28 [K02902]
* 122205515: large subunit ribosomal protein L28e [K02903]
* RPL28 (122208707): large subunit ribosomal protein L28e [K02903]
* RPL29 (122214418): 60S ribosomal protein L29 [K02905]
* MRPL3 (122229952): large subunit ribosomal protein L3 [K02906]
* 122198350: large subunit ribosomal protein L30 [K02907]
* MRPL30 (122215951): large subunit ribosomal protein L30 [K02907]
* MRPL32 (122205750): large subunit ribosomal protein L32 [K02911]
* 122198612: 60S ribosomal protein L32-like [K02912]
* MRPL33 (122216483): large subunit ribosomal protein L33 [K02913]
* MRPL34 (122214143): large subunit ribosomal protein L34 [K02914]
* RPL34 (122217966): large subunit ribosomal protein L34e [K02915]
* 122223927: large subunit ribosomal protein L34e [K02915]
* MRPL35 (122216289): large subunit ribosomal protein L35 [K02916]
* 122228139: large subunit ribosomal protein L35 [K02916]
* RPL35 (122205275): large subunit ribosomal protein L35e [K02918]
* 122210255: large subunit ribosomal protein L35e [K02918]
* MRPL36 (122228538): large subunit ribosomal protein L36 [K02919]
* RPL36 (122213814): large subunit ribosomal protein L36e [K02920]
* 122209463: 60S ribosomal protein L37-like [K02922]
* RPL38 (122207016): large subunit ribosomal protein L38e [K02923]
* 122226062: large subunit ribosomal protein L38e [K02923]
* 122213366: 60S ribosomal protein L39-like [K02924]
* 122216887: 60S ribosomal protein L39-like [K02924]
* RPL3L (122209578): large subunit ribosomal protein L3e [K02925]
* RPL3 (122225143): large subunit ribosomal protein L3e [K02925]
* UBA52 (122214200): ubiquitin-large subunit ribosomal protein L40e [K02927]
* 122204529: large subunit ribosomal protein L44e [K02929]
* 122212201: large subunit ribosomal protein L44e [K02929]
* RPL36AL (122222526): large subunit ribosomal protein L44e [K02929]
* 122215342: large subunit ribosomal protein L4e [K02930]
* RPL4 (122221890): large subunit ribosomal protein L4e [K02930]
* 122230031: 60S ribosomal protein L6-like [K02934]
* MRPL12 (122206106): large subunit ribosomal protein L7/L12 [K02935]
* RPL7 (122210791): large subunit ribosomal protein L7e [K02937]
* RPL8 (122210982): large subunit ribosomal protein L8e [K02938]
* MRPL9 (122228724): large subunit ribosomal protein L9 [K02939]
* RPL9 (122218309): large subunit ribosomal protein L9e [K02940]
* 122229236: large subunit ribosomal protein L9e [K02940]
* RPLP0 (122203871): large subunit ribosomal protein LP0 [K02941]
* RPLP2 (122200492): large subunit ribosomal protein LP2 [K02943]
* RPS10 (122219800): small subunit ribosomal protein S10e [K02947]
* MRPS11 (122221630): small subunit ribosomal protein S11 [K02948]
* RPS11 (122208005): small subunit ribosomal protein S11e [K02949]
* 122225025: small subunit ribosomal protein S11e [K02949]
* MRPS12 (122208125): small subunit ribosomal protein S12 [K02950]
* 122219266: small subunit ribosomal protein S12e [K02951]
* RPS12 (122220395): small subunit ribosomal protein S12e [K02951]
* RPS13 (122200872): small subunit ribosomal protein S13e [K02953]
* MRPS14 (122212022): small subunit ribosomal protein S14 [K02954]
* MRPS15 (122227658): small subunit ribosomal protein S15 [K02956]
* 122229242: small subunit ribosomal protein S15 [K02956]
* 122199947: 40S ribosomal protein S15a [K02957]
* RPS15 (122213702): small subunit ribosomal protein S15e [K02958]
* MRPS16 (122202056): small subunit ribosomal protein S16 [K02959]
* RPS16 (122208595): small subunit ribosomal protein S16e [K02960]
* MRPS17 (122209614): small subunit ribosomal protein S17 [K02961]
* 122202421: 40S ribosomal protein S17-like [K02962]
* MRPS18C (122218084): small subunit ribosomal protein S18 [K02963]
* MRPS18A (122219959): small subunit ribosomal protein S18 [K02963]
* RPS18 (122219771): small subunit ribosomal protein S18e [K02964]
* RPS19 (122208542): small subunit ribosomal protein S19e [K02966]
* MRPS2 (122205395): small subunit ribosomal protein S2 [K02967]
* RPS20 (122211090): 40S ribosomal protein S20 [K02969]
* MRPS21 (122228664): 28S ribosomal protein S21, mitochondrial [K02970]
* RPS21 (122215331): 40S ribosomal protein S21 [K02971]
* 122217057: small subunit ribosomal protein S23e [K02973]
* RPS23 (122222334): small subunit ribosomal protein S23e [K02973]
* RPS26 (122224678): small subunit ribosomal protein S26e [K02976]
* RPS27A (122216063): ubiquitin-small subunit ribosomal protein S27Ae [K02977]
* 122202696: 40S ribosomal protein S27-like [K02978]
* RPS27 (122211904): 40S ribosomal protein S27 isoform X1 [K02978]
* RPS27L (122221947): 40S ribosomal protein S27-like isoform X1 [K02978]
* 122225842: 40S ribosomal protein S27-like [K02978]
* RPS28 (122213871): small subunit ribosomal protein S28e [K02979]
* 122226013: small subunit ribosomal protein S28e [K02979]
* 122205892: 40S ribosomal protein S29-like [K02980]
* 122221710: 40S ribosomal protein S29-like [K02980]
* RPS2 (122209579): small subunit ribosomal protein S2e [K02981]
* RPS3A (122217794): small subunit ribosomal protein S3Ae [K02984]
* RPS3 (122200030): small subunit ribosomal protein S3e [K02985]
* MRPS5 (122216357): small subunit ribosomal protein S5 [K02988]
* RPS5 (122207841): small subunit ribosomal protein S5e [K02989]
* MRPS6 (122198533): small subunit ribosomal protein S6 [K02990]
* 122229238: 40S ribosomal protein S6-like [K02991]
* MRPS7 (122206611): small subunit ribosomal protein S7 [K02992]
* 122215146: small subunit ribosomal protein S8e [K02995]
* RPS8 (122228006): small subunit ribosomal protein S8e [K02995]
* MRPS9 (122215920): small subunit ribosomal protein S9 [K02996]
* RPS9 (122208158): small subunit ribosomal protein S9e [K02997]
* 122207157: small subunit ribosomal protein SAe [K02998]
* RPSA (122230293): small subunit ribosomal protein SAe [K02998]
* RACK1 (122215996): guanine nucleotide-binding protein subunit beta-2-like 1 protein [K14753]
* MRPL58 (122206915): peptidyl-tRNA hydrolase ICT1 (large subunit ribosomal protein L58) [K15033; EC 3.1.1.29]
* AURKAIP1 (122227140): aurora kinase A-interacting protein (small subunit ribosomal protein S38) [K16830]
* MRPS22 (122229465): small subunit ribosomal protein S22 [K17401]
* MRPS23 (122206742): small subunit ribosomal protein S23 [K17402]
* MRPS24 (122204986): small subunit ribosomal protein S24 [K17403]
* MRPS25 (122204153): small subunit ribosomal protein S25 [K17404]
* MRPS26 (122214948): small subunit ribosomal protein S26 [K17405]
* MRPS27 (122221452): small subunit ribosomal protein S27 [K17406]
* MRPS28 (122210663): small subunit ribosomal protein S28 [K17407]
* DAP3 (122212318): small subunit ribosomal protein S29 [K17408]
* MRPS30 (122226689): small subunit ribosomal protein S30 [K17409]
* MRPS31 (122200931): small subunit ribosomal protein S31 [K17410]
* MRPS33 (122212695): small subunit ribosomal protein S33 [K17411]
* MRPS34 (122209350): small subunit ribosomal protein S34 [K17412]
* MRPS35 (122224379): small subunit ribosomal protein S35 [K17413]
* KGD4 (122221048): small subunit ribosomal protein S36 [K17414]
* MRPL37 (122227185): large subunit ribosomal protein L37 [K17418]
* MRPL38 (122206284): large subunit ribosomal protein L38 [K17419]
* MRPL39 (122229416): large subunit ribosomal protein L39 [K17420]
* MRPL41 (122204483): large subunit ribosomal protein L41 [K17422]
* 122224253: large subunit ribosomal protein L42 [K17423]
* MRPL42 (122224927): large subunit ribosomal protein L42 [K17423]
* MRPL43 (122202434): large subunit ribosomal protein L43 [K17424]
* MRPL44 (122226703): large subunit ribosomal protein L44 [K17425; EC 3.1.26.-]
* MRPL46 (122221628): large subunit ribosomal protein L46 [K17427]
* MRPL47 (122229610): large subunit ribosomal protein L47 [K17428]
* MRPL48 (122200320): large subunit ribosomal protein L48 [K17429]
* MRPL49 (122199628): large subunit ribosomal protein L49 [K17430]
* MRPL50 (122204993): large subunit ribosomal protein L50 [K17431]
* MRPL51 (122224151): large subunit ribosomal protein L51 [K17432]
* MRPL52 (122222333): large subunit ribosomal protein L52 [K17433]
* MRPL54 (122213769): large subunit ribosomal protein L54 [K17435]
* MRPL55 (122215849): large subunit ribosomal protein L55 [K17436]
* PTCD3 (122216287): pentatricopeptide repeat domain-containing protein 3 (small subunit ribosomal protein S39) [K17659]
* ASR00_gr02 (26129518): mitochondrial 12S ribosomal RNA [K26191]
* ASR00_gr01 (26129520): mitochondrial 16S ribosomal RNA [K26192]
